Bacterial secretion system - Ectopseudomonas khazarica
KEGG pathway pkh03070
Organism: Ectopseudomonas khazarica (Prokaryotes > Bacteria > other Gammaproteobacteria > Ectopseudomonas)
The steps and any description are KEGG's general ones. This genome's genes are matched to them by orthology.
Only part of this genome's gene assignments is listed here.
Class: Environmental Information Processing > Membrane transport

Genes:
- gspD (JLK41_03005): general secretion pathway protein D [K02453]
- gspD (JLK41_08555): general secretion pathway protein D [K02453]
- gspE (JLK41_02955): type II secretion system ATPase GspE [K02454; EC 7.4.2.8]
- gspE (JLK41_08565): type II secretion system ATPase GspE [K02454; EC 7.4.2.8]
- JLK41_23505: type II/IV secretion system protein [K02454; EC 7.4.2.8]
- gspG (JLK41_02965): general secretion pathway protein G [K02456]
- gspG (JLK41_08575): general secretion pathway protein G [K02456]
- secA (JLK41_04905): preprotein translocase subunit SecA [K03070; EC 7.4.2.8]
- secB (JLK41_23290): preprotein translocase subunit SecB [K03071]
- secD (JLK41_19300): preprotein translocase subunit SecD [K03072]
- secE (JLK41_21700): preprotein translocase subunit SecE [K03073]
- secF (JLK41_19295): preprotein translocase subunit SecF [K03074]
- secG (JLK41_20025): preprotein translocase subunit SecG [K03075]
- secY (JLK41_21535): preprotein translocase subunit SecY [K03076]
- ffh (JLK41_18905): signal recognition particle protein [K03106; EC 3.6.5.4]
- ftsY (JLK41_22770): fused signal recognition particle receptor [K03110]
- tatA (JLK41_02475): sec-independent protein translocase protein TatA [K03116]
- tatA (JLK41_12595): sec-independent protein translocase protein TatA [K03116]
- tatB (JLK41_02470): sec-independent protein translocase protein TatB [K03117]
- tatC (JLK41_02465): sec-independent protein translocase protein TatC [K03118]
- JLK41_12500: conjugal transfer protein TraG [K03205; EC 7.4.2.8]
- yajC (JLK41_19305): preprotein translocase subunit YajC [K03210]
- yidC (JLK41_25300): YidC/Oxa1 family membrane protein insertase [K03217]
- JLK41_00935: HlyD family type I secretion periplasmic adaptor subunit [K11003]
- JLK41_00940: type I secretion system permease/ATPase [K11004]
- JLK41_11750: type I secretion system permease/ATPase [K11004]
- tssM (JLK41_23020): type VI secretion system membrane subunit TssM [K11891]
- JLK41_23075: type VI secretion system tube protein Hcp [K11903]
- JLK41_23085: type VI secretion system tube protein Hcp [K11903]
- tssJ (JLK41_23035): type VI secretion system protein VasD [K11906]
- tssH (JLK41_23115): type VI secretion system ATPase TssH [K11907]
- tagH (JLK41_23045): type VI secretion system-associated FHA domain protein TagH [K11913]
- JLK41_03110: TolC family outer membrane protein [K12340]
